# Carbon fixation in photosynthetic organisms - Sphingomonas alpina
KEGG pathway spap00710
Organism: Sphingomonas alpina (Prokaryotes > Bacteria > Alphaproteobacteria > Sphingomonas)
Derived from the reference map by orthology, which does not show that the pathway is active here.
Class: Metabolism > Energy metabolism

CAM (Crassulacean acid metabolism), dark (module M00168, complete in this genome):
Step 1: Phosphoenolpyruvate + CO2 => Oxaloacetate. Orthophosphate + Oxaloacetate <=> H2O + Phosphoenolpyruvate + CO2 (R00345, EC 4.1.1.31). Catalysed by phosphoenolpyruvate carboxylase: ppc (H3Z74_19960).
Step 2: Oxaloacetate => (S)-Malate. (S)-Malate + NAD+ <=> Oxaloacetate + NADH + H+ (R00342, EC 1.1.1.37). Catalysed by malate dehydrogenase: mdh (H3Z74_13875).

CAM (Crassulacean acid metabolism), light (module M00169, complete in this genome):
Step 1: (S)-Malate <=> Pyruvate + CO2. (S)-Malate + NADP+ <=> Pyruvate + CO2 + NADPH + H+ (R00216, EC 1.1.1.40). Catalysed by malate dehydrogenase (oxaloacetate-decarboxylating)(NADP+): H3Z74_01780.
Step 2: Pyruvate => Phosphoenolpyruvate. ATP + Pyruvate + Orthophosphate <=> AMP + Phosphoenolpyruvate + Diphosphate (R00206, EC 2.7.9.1). Catalysed by pyruvate, orthophosphate dikinase: H3Z74_14565.

Reductive pentose phosphate cycle (Calvin cycle) (module M00165, partly present):
Step 1: CO2 + D-Ribulose 1,5-bisphosphate => 3-Phospho-D-glycerate. Reaction R00024. No gene is listed for this step.
Step 2: 3-Phospho-D-glycerate => 3-Phospho-D-glyceroyl phosphate. ATP + 3-Phospho-D-glycerate <=> ADP + 3-Phospho-D-glyceroyl phosphate (R01512, EC 2.7.2.3). Catalysed by phosphoglycerate kinase: H3Z74_10855.
Step 3: 3-Phospho-D-glyceroyl phosphate => D-Glyceraldehyde 3-phosphate. D-Glyceraldehyde 3-phosphate + Orthophosphate + NAD+ <=> 3-Phospho-D-glyceroyl phosphate + NADH + H+ (R01061, EC 1.2.1.12). Catalysed by glyceraldehyde 3-phosphate dehydrogenase (phosphorylating): gap (H3Z74_10860).
Step 4: D-Glyceraldehyde 3-phosphate => Glycerone phosphate. Reaction R01015. No gene is listed for this step.
Step 5: D-Glyceraldehyde 3-phosphate + Glycerone phosphate => D-Fructose 1,6-bisphosphate. D-Fructose 1,6-bisphosphate <=> Glycerone phosphate + D-Glyceraldehyde 3-phosphate (R01068, EC 4.1.2.13). Catalysed by fructose-bisphosphate aldolase, class I: H3Z74_10845.
Step 6: D-Fructose 1,6-bisphosphate => D-Fructose 6-phosphate. D-Fructose 1,6-bisphosphate + H2O <=> D-Fructose 6-phosphate + Orthophosphate (R00762, EC 3.1.3.11). Catalysed by fructose-1,6-bisphosphatase II / sedoheptulose-1,7-bisphosphatase: glpX (H3Z74_02290).
Step 7: D-Fructose 6-phosphate + D-Glyceraldehyde 3-phosphate <=> D-Erythrose 4-phosphate + D-Xylulose 5-phosphate (R01067, EC 2.2.1.1). Catalysed by transketolase: tkt (H3Z74_08255), tkt (H3Z74_10865).
Step 8: D-Erythrose 4-phosphate + Glycerone phosphate => Sedoheptulose 1,7-bisphosphate. Sedoheptulose 1,7-bisphosphate <=> Glycerone phosphate + D-Erythrose 4-phosphate (R01829, EC 4.1.2.13). Catalysed by fructose-bisphosphate aldolase, class I: H3Z74_10845.
Step 9: From the product of step 7: D-Erythrose 4-phosphate + D-Fructose 6-phosphate => Sedoheptulose 7-phosphate + D-Glyceraldehyde 3-phosphate. Sedoheptulose 7-phosphate + D-Glyceraldehyde 3-phosphate <=> D-Erythrose 4-phosphate + D-Fructose 6-phosphate (R08575, EC 2.2.1.2). Catalysed by transaldolase: tal (H3Z74_08260).
Step 10: From the product of step 8: Sedoheptulose 1,7-bisphosphate => Sedoheptulose 7-phosphate. Sedoheptulose 1,7-bisphosphate + H2O <=> Sedoheptulose 7-phosphate + Orthophosphate (R01845, EC 3.1.3.11, 3.1.3.37). Catalysed by fructose-1,6-bisphosphatase II / sedoheptulose-1,7-bisphosphatase: glpX.
Step 11: Sedoheptulose 7-phosphate + D-Glyceraldehyde 3-phosphate <=> D-Ribose 5-phosphate + D-Xylulose 5-phosphate (R01641, EC 2.2.1.1). Catalysed by transketolase: tkt.
Step 12: D-Ribose 5-phosphate <=> D-Ribulose 5-phosphate (R01056, EC 5.3.1.6). Catalysed by ribose 5-phosphate isomerase A: rpiA (H3Z74_08250); ribose 5-phosphate isomerase B: rpiB (H3Z74_19715).
Step 13: From the product of step 11: D-Xylulose 5-phosphate => D-Ribulose 5-phosphate. D-Ribulose 5-phosphate <=> D-Xylulose 5-phosphate (R01529, EC 5.1.3.1). Catalysed by ribulose-phosphate 3-epimerase: H3Z74_20960.
Step 14: D-Ribulose 5-phosphate => D-Ribulose 1,5-bisphosphate. Reaction R01523. No gene is listed for this step.

Further reactions:
- Oxaloacetate => Phosphoenolpyruvate. ATP + Oxaloacetate <=> ADP + Phosphoenolpyruvate + CO2 (R00341, EC 4.1.1.49). Catalysed by phosphoenolpyruvate carboxykinase (ATP): H3Z74_08860.

Modules complete in this genome:
- CAM (Crassulacean acid metabolism), dark (M00168)
- CAM (Crassulacean acid metabolism), light (M00169)
